Organism: Desulfosudis oleivorans Hxd3. Proteins placed by automatic annotation (unreviewed entries).

Other members. Genes: Dole_2885 (A8ZYG3)

Pathway: methylamine degradation (one-carbon metabolism) in Desulfosudis oleivorans Hxd3.
